LORICRIN: predicted functional interactions
Reactome functional interaction network. Organism: Homo sapiens.

- LORICRIN has a predicted functional interaction (classifier score) with KRT1 (0.94).